Organism: Povalibacter uvarum. Proteins placed by automatic annotation (unreviewed entries).

Sub-pathway: malonyl-CoA from acetyl-CoA
Step 1 of 1: biotin carboxylase (EC 6.3.4.14). Genes: HNQ60_003533 (A0A841HP49)
  N(6)-biotinyl-L-lysyl-[protein] + hydrogencarbonate + ATP = N(6)-carboxybiotinyl-L-lysyl-[protein] + ADP + phosphate + H(+) [RHEA:13501]
Step 1 of 1: acetyl-CoA carboxytransferase (EC 2.1.3.15). Genes: accD (HNQ60_000414, A0A841HGZ9), accA (HNQ60_000615, A0A841HH67)
  N(6)-carboxybiotinyl-L-lysyl-[protein] + acetyl-CoA = N(6)-biotinyl-L-lysyl-[protein] + malonyl-CoA [RHEA:54728]

Pathway: malonyl-CoA biosynthesis (lipid metabolism) in Povalibacter uvarum.
